# Efferocytosis - Alpha proteobacterium HIMB5
KEGG pathway apm04148
Organism: Alpha proteobacterium HIMB5 (Prokaryotes > Bacteria > Alphaproteobacteria > unclassified Pelagibacteraceae)
Derived from the reference map by orthology, which does not show that the pathway is active here.
Only part of this genome's gene assignments is listed here.
Class: Cellular Processes > Transport and catabolism

[Genes]
HIMB5_00001520: ubiquinol-cytochrome c reductase iron-sulfur subunit [K00411; EC 7.1.1.8]
HIMB5_00000530: ornithine decarboxylase [K01581; EC 4.1.1.17]
